# Mismatch repair - Enterobacter pasteurii
KEGG pathway ept03430
Organism: Enterobacter pasteurii (Prokaryotes > Bacteria > Enterobacteria > Enterobacter)
Projected from a reference pathway through KEGG orthologs, so not all of it need apply to this organism.
Class: Genetic Information Processing > Replication and repair

DNA mismatch repair (MMR) is a highly conserved biological pathway that plays a key role in maintaining genomic stability. MMR corrects DNA mismatches generated during DNA replication, thereby preventing mutations from becoming permanent in dividing cells. MMR also suppresses homologous recombination and was recently shown to play a role in DNA damage signaling. Defects in MMR are associated with genome-wide instability, predisposition to certain types of cancer including HNPCC, resistance to certain chemotherapeutic agents, and abnormalities in meiosis and sterility in mammalian systems. The Escherichia coli MMR pathway has been extensively studied and is well characterized. In E. coli, the mismatch-activated MutS-MutL-ATP complex licenses MutH to incise the nearest unmethylated GATC sequence. UvrD and an exonuclease generate a gap. This gap is filled by pol III and DNA ligase. The GATC sites are then methylated by Dam. Several human MMR proteins have been identified based on their homology to E. coli MMR proteins. These include human homologs of MutS and MutL. Although E. coli MutS and MutL proteins are homodimers, human MutS and MutL homologs are heterodimers. The role of hemimethylated dGATC sites as a signal for strand discrimination is not conserved from E. coli to human. Human MMR is presumed to be nick-directed in vivo, and is thought to discriminate daughter and template strands using a strand-specific nick.

## Genes
* mutS (HWQ17_18300): DNA mismatch repair protein MutS [K03555]
* mutL (HWQ17_10445): DNA mismatch repair endonuclease MutL [K03572]
* mutH (HWQ17_17920): DNA mismatch repair endonuclease MutH [K03573]
* uvrD (HWQ17_12145): DNA helicase II [K03657; EC 5.6.2.4]
* sbcB (HWQ17_21435): exodeoxyribonuclease I [K01141; EC 3.1.11.1]
* xseA (HWQ17_19560): exodeoxyribonuclease VII large subunit [K03601; EC 3.1.11.6]
* xseB (HWQ17_07680): exodeoxyribonuclease VII small subunit [K03602; EC 3.1.11.6]
* exoX (HWQ17_22320): exodeoxyribonuclease X [K10857; EC 3.1.11.-]
* recJ (HWQ17_17625): single-stranded-DNA-specific exonuclease RecJ [K07462; EC 3.1.-.-]
* ssb1 (HWQ17_11485): single-stranded DNA-binding protein SSB1 [K03111]
* dnaE (HWQ17_08440): DNA polymerase III subunit alpha [K02337; EC 2.7.7.7]
* dnaN (HWQ17_13290): DNA polymerase III subunit beta [K02338; EC 2.7.7.7]
* dnaX (HWQ17_07390): DNA polymerase III subunit gamma/tau [K02343; EC 2.7.7.7]
* holA (HWQ17_06540): DNA polymerase III subunit delta [K02340; EC 2.7.7.7]
* holB (HWQ17_04175): DNA polymerase III subunit delta' [K02341; EC 2.7.7.7]
* dnaQ (HWQ17_08280): DNA polymerase III subunit epsilon [K02342; EC 2.7.7.7]
* HWQ17_22330: DNA polymerase III subunit theta [K02345; EC 2.7.7.7]
* holC (HWQ17_15940): DNA polymerase III subunit chi [K02339; EC 2.7.7.7]
* HWQ17_09435: DNA polymerase III subunit psi [K02344; EC 2.7.7.7]
* ligB (HWQ17_12760): NAD-dependent DNA ligase LigB [K01972; EC 6.5.1.2]
* ligA (HWQ17_19955): NAD-dependent DNA ligase LigA [K01972; EC 6.5.1.2]
* dam (HWQ17_15100): adenine-specific DNA-methyltransferase [K06223; EC 2.1.1.72]
